Glycerophospholipid metabolism in uncultured Gardnerella sp.
Subsystem of 293424.9 (emmamglass/bacterialvaginosis_interactions), a genome-scale metabolic model of uncultured Gardnerella sp.. It holds 7 reactions and 6 genes.
The model file names no subsystems; reactions are grouped by the subsystem or pathway that their identifiers have in BiGG, VMH, KEGG or MetaCyc, so a group may be only a fragment of its pathway.
The model names genes by KEGG entries, such as gva:HMPREF0424_1234. These are probably homologs, not this organism's own genes.

- NAD + Glycerol-3-phosphate <=> NADH + H+ + Glycerone-phosphate in the cytosol. 1.1.1.8-RXN (EC 1.1.1.94), encoded by gva:HMPREF0424_1234.
- NADP + Glycerol-3-phosphate <=> NADPH + H+ + Glycerone-phosphate in the cytosol. Glycerol-3-Phosphate Dehydrogenase (Nad(P)+)-(Nadp) (EC 1.1.1.94), encoded by gva:HMPREF0424_1234.
- 1,2-diacyl-sn-glycerol 3-phosphate + CTP <=> CDP-diacylglycerol + PPi in the cytosol. CTP:phosphatidate cytidyltransferase (EC 2.7.7.41), encoded by gva:HMPREF0424_0805.
- Phosphatidylglycerol + CDP-diacylglycerol <=> Cardiolipin + CMP + H+ in the cytosol. Cdp-Diacylglycerol:Phosphatidylglycerol 3-Phosphatidyltransferase (EC 2.7.8.-), encoded by gva:HMPREF0424_0802.
- Glycerol-3-phosphate + CDP-diacylglycerol <=> Phosphatidylglycerophosphate + CMP + H+ in the cytosol. CDPdiacylglycerol:sn-glycerol-3-phosphate 3-phosphatidyltransferase (EC 2.7.8.5), encoded by gva:HMPREF0424_0840 or gva:HMPREF0424_1023.
- ps_BS + H+ <=> Phosphatidylethanolamine + CO2 in the cytosol. Phsophatidyl-L-serine carboxy-lyase (EC 4.1.1.65), encoded by tts:Ththe16_1193.
- CTP + Glycerol-3-phosphate <=> PPi + CDPglycerol in the cytosol. CTP:sn-glycerol-3-phosphate cytidylyltransferase (EC 2.7.7.39), no gene assigned.

Genes: gva:HMPREF0424_1234, gva:HMPREF0424_0805, gva:HMPREF0424_0802, gva:HMPREF0424_0840, gva:HMPREF0424_1023, tts:Ththe16_1193